Dimethylallyl diphosphate biosynthesis in Micromonospora chokoriensis

Class: Isoprenoid biosynthesis. Proteins placed by automatic annotation (unreviewed entries).

Sub-pathway: dimethylallyl diphosphate from (2E)-4-hydroxy-3-methylbutenyl diphosphate
Step 1 of 1: 4-hydroxy-3-methylbut-2-enyl diphosphate reductase (EC 1.17.7.4). Genes: ispH (GA0070612_0373, A0A1C4UFM1)
  dimethylallyl diphosphate + 2 oxidized [2Fe-2S]-[ferredoxin] + H2O = (2E)-4-hydroxy-3-methylbut-2-enyl diphosphate + 2 reduced [2Fe-2S]-[ferredoxin] + 2 H(+) [RHEA:24825]
  isopentenyl diphosphate + 2 oxidized [2Fe-2S]-[ferredoxin] + H2O = (2E)-4-hydroxy-3-methylbut-2-enyl diphosphate + 2 reduced [2Fe-2S]-[ferredoxin] + 2 H(+) [RHEA:24488]

Sub-pathway: dimethylallyl diphosphate from isopentenyl diphosphate
Step 1 of 1: isopentenyl-diphosphate Delta-isomerase (EC 5.3.3.2). Genes: idi (GA0070612_1028, A0A1C4V3E4)
  isopentenyl diphosphate = dimethylallyl diphosphate [RHEA:23284]
